Bile acid metabolism in Aggregatibacter aphrophilus F0387
Subsystem of AGORA2 Aggregatibacter aphrophilus F0387, a genome-scale metabolic model of Aggregatibacter aphrophilus F0387, version 2.01. It holds 3 reactions and 1 gene.

reaction | equation | compartment | EC | gene rule | PMID
7alpha,12alpha-dihydroxy-3-oxochol-4-enoate hydro-lyase | 7alpha,12alpha-Dihydroxy-3-oxochol-4-enoate <=> H2O + 12alpha-Hydroxy-3-oxochola-4,6-dienoate | cytosol | - | WP_005702082.1 | -
Glycodeoxycholate hydrolysis by bile salt hydrolase (EC 3.5.1.24), periplasmatic | Glycodeoxycholic Acid + H2O => deoxycholic acid + Glycine + H+ | periplasm | - | - | -
Taurodeoxycholate hydrolysis by bile salt hydrolase (EC 3.5.1.24), periplasmatic | H2O + Taurodeoxycholic acid => deoxycholic acid + Taurine | periplasm | - | - | -